LPS core biosynthesis in Hypericibacter terrae

Class: Bacterial outer membrane biogenesis. Proteins placed by automatic annotation (unreviewed entries).

Member: D-glycero-beta-D-manno-heptose 1-phosphate adenylyltransferase (EC 2.7.7.70); D-glycero-beta-D-manno-heptose-7-phosphate kinase (EC 2.7.1.167). Genes: hldE (FRZ44_22260, A0A5J6MIE9)
  D-glycero-beta-D-manno-heptose 1-phosphate + ATP + H(+) = ADP-D-glycero-beta-D-manno-heptose + diphosphate [RHEA:27465]
  D-glycero-beta-D-manno-heptose 7-phosphate + ATP = D-glycero-beta-D-manno-heptose 1,7-bisphosphate + ADP + H(+) [RHEA:27473]
Member: lipid IVA 3-deoxy-D-manno-octulosonic acid transferase (EC 2.4.99.12). Genes: FRZ44_07480 (A0A5J6MDF9)
  lipid IVA (E. coli) + CMP-3-deoxy-beta-D-manno-octulosonate = alpha-Kdo-(2->6)-lipid IVA (E. coli) + CMP + H(+) [RHEA:28066]
